Tetrahydrofolate interconversion in Thermacetogenium phaeum DSM 12270

Class: One-carbon metabolism. Proteins placed by automatic annotation (unreviewed entries).

Member: glycine hydroxymethyltransferase (EC 2.1.2.1). Genes: glyA1 (Tph_c27020, K4LLC5), glyA2 (Tph_c27490, K4LYA1)
  (6R)-5,10-methylene-5,6,7,8-tetrahydrofolate + glycine + H2O = (6S)-5,6,7,8-tetrahydrofolate + L-serine [RHEA:15481]
Member: methylenetetrahydrofolate reductase (NADH) (EC 1.5.1.54); methylenetetrahydrofolate reductase [NAD(P)H] (EC 1.5.1.20). Genes: metF (Tph_c15100, K4LI31)
  (6S)-5-methyl-5,6,7,8-tetrahydrofolate + NAD(+) = (6R)-5,10-methylene-5,6,7,8-tetrahydrofolate + NADH + H(+) [RHEA:19821]
Member: formate--tetrahydrofolate ligase (EC 6.3.4.3). Genes: fhs1 (Tph_c08280, K4LDX5), fhs2 (Tph_c26780, K4LIP0)
  (6S)-5,6,7,8-tetrahydrofolate + formate + ATP = (6R)-10-formyltetrahydrofolate + ADP + phosphate [RHEA:20221]
Member: methylenetetrahydrofolate dehydrogenase (NADP(+)) (EC 1.5.1.5); methenyltetrahydrofolate cyclohydrolase (EC 3.5.4.9). Genes: folD1 (Tph_c16310, K4LFR1), folD2 (Tph_c16320, K4LIG8)
  (6R)-5,10-methylene-5,6,7,8-tetrahydrofolate + NADP(+) = (6R)-5,10-methenyltetrahydrofolate + NADPH [RHEA:22812]
  (6R)-5,10-methenyltetrahydrofolate + H2O = (6R)-10-formyltetrahydrofolate + H(+) [RHEA:23700]
